Organism: Craterilacuibacter sinensis. Proteins placed by automatic annotation (unreviewed entries).

Sub-pathway: dimethylallyl diphosphate from (2E)-4-hydroxy-3-methylbutenyl diphosphate
Step 1 of 1: 4-hydroxy-3-methylbut-2-enyl diphosphate reductase (EC 1.17.7.4). Genes: ispH (GQF02_14390, A0A845BRX8)
  isopentenyl diphosphate + 2 oxidized [2Fe-2S]-[ferredoxin] + H2O = (2E)-4-hydroxy-3-methylbut-2-enyl diphosphate + 2 reduced [2Fe-2S]-[ferredoxin] + 2 H(+) [RHEA:24488]
  dimethylallyl diphosphate + 2 oxidized [2Fe-2S]-[ferredoxin] + H2O = (2E)-4-hydroxy-3-methylbut-2-enyl diphosphate + 2 reduced [2Fe-2S]-[ferredoxin] + 2 H(+) [RHEA:24825]

Pathway: dimethylallyl diphosphate biosynthesis (isoprenoid biosynthesis) in Craterilacuibacter sinensis.
